# Clade-specific metabolism > Brassicaceae > glucosinolate biosynthesis > benzenic and indolic core structure > glutathione S-transferase

Organism: Amborella trichopoda
Source: MapMan bin assignment (PLAZA 5.0)

Genes assigned to this bin (1):
- ATR0763G109

Identifier: 30.1.1.6.4
Parent bin: Clade-specific metabolism > Brassicaceae > glucosinolate biosynthesis > benzenic and indolic core structure
